Organism: Pantoea coffeiphila. Proteins placed by automatic annotation (unreviewed entries).

Member: L-rhamnose mutarotase (EC 5.1.3.32). Genes: rhaM (CQW29_15985, A0A2S9I9A1)
  alpha-L-rhamnose = beta-L-rhamnose [RHEA:25584]

Pathway: L-rhamnose metabolism (carbohydrate metabolism) in Pantoea coffeiphila.
